Organism: Selaginella moellendorffii
Source: MapMan bin assignment (PLAZA 5.0)

Genes assigned to this bin (1):
- SMO347G0574

MapMan bin: Cell cycle organisation > DNA replication > preinitiation > MCM replicative DNA helicase complex > component MCM4
Identifier: 13.2.1.2.3
Parent bin: Cell cycle organisation > DNA replication > preinitiation > MCM replicative DNA helicase complex
